Complex: Predicted complex CFAP52-FASLG-TIPRL
Organism: Homo sapiens
Complex Portal accession: CPX-25279

Components:
TIPRL (TIP41-like protein, UniProt O75663)
FASLG (Tumor necrosis factor ligand superfamily member 6, UniProt P48023)
CFAP52 (Cilia- and flagella-associated protein 52, UniProt Q8N1V2)

hu.MAP: huMAP3_14891.1
Evidence: machine learning method evidence used in automatic assertion (ECO:0008004)